Organism: Microbacterium sorbitolivorans. Proteins placed by automatic annotation (unreviewed entries).

Sub-pathway: UMP from uracil
Step 1 of 1: uracil phosphoribosyltransferase (EC 2.4.2.9). Genes: upp (DTO57_10550, A0A367XYV6)
  UMP + diphosphate = 5-phospho-alpha-D-ribose 1-diphosphate + uracil [RHEA:13017]

Pathway: UMP biosynthesis via salvage pathway (pyrimidine metabolism) in Microbacterium sorbitolivorans.
